Organism: Paenibacillus rhizovicinus. Proteins placed by automatic annotation (unreviewed entries).

Member: 3-hydroxyacyl-CoA dehydrogenase (EC 1.1.1.35). Genes: GZH47_12475 (A0A6C0P9K6)
  a (3S)-3-hydroxyacyl-CoA + NAD(+) = a 3-oxoacyl-CoA + NADH + H(+) [RHEA:22432]

Pathway: fatty acid beta-oxidation (lipid metabolism) in Paenibacillus rhizovicinus.
